# Anaerostipes hadrus BPB5

Carbohydrate-active enzymes of this genome, by CAZy family (locus or protein name [GenBank protein]).
Taxonomy ID: 649756
Lineage: cellular organisms; Bacteria; Bacillati; Bacillota; Clostridia; Lachnospirales; Lachnospiraceae; Anaerostipes
Glycoside Hydrolases (GH) in 26 proteins; GlycosylTransferases (GT) in 33 proteins; Carbohydrate Esterases (CE) in 5 proteins; Carbohydrate-Binding Modules (CBM) in 7 proteins

GH1
  DO83_12095 [AQP40250.1]
GH2
  DO83_11135 [AQP40966.1]
GH3
  DO83_10555 [AQP39976.1]
GH4
  DO83_07995 [AQP39533.1]
  DO83_06745 [AQP39327.1]
  DO83_08000 [AQP39534.1]
GH13
  DO83_07790 [AQP39498.1]
  DO83_10205 [AQP39915.1]
  DO83_11500 [AQP40143.1]
GH23
  DO83_09370 [AQP39780.1]
  DO83_14600 [AQP40690.1]
GH25
  DO83_04755 [AQP40897.1]
  DO83_10720 [AQP40001.1]
GH32
  β-fructosidase (GH32-1; DO83_03400) [AQP38736.1]
  DO83_03975 [AQP38832.1]
  β-fructosidase (GH32-2; DO83_03965) [AQP38830.1]
GH36
  DO83_12395 [AQP40301.1]
GH53+GH53
  DO83_02750 [AQP38621.1]
GH73
  DO83_10810 [AQP40018.1]
  DO83_15295 [AQP40819.1]
GH77
  DO83_04505 [AQP38927.1]
GH190
  DO83_09850 (fragment) [AQP40945.1]
GT2
  DO83_03490 [AQP38752.1]
  DO83_03470 [AQP38750.1]
  DO83_08595 [AQP40935.1]
  DO83_04175 [AQP38870.1]
  DO83_04135 [AQP38863.1]
  DO83_00220 [AQP38206.1]
  DO83_04200 [AQP38874.1]
  DO83_04345 [AQP38896.1]
  DO83_06870 [AQP39350.1]
  DO83_04205 [AQP38875.1]
  DO83_03620 [AQP38775.1]
  DO83_00645 [AQP38280.1]
GT4
  DO83_03495 [AQP38753.1]
  DO83_03510 [AQP38756.1]
  DO83_04285 (fragment) [AQP38887.1]
  DO83_03625 [AQP38776.1]
  DO83_03635 [AQP38778.1]
  DO83_04295 [AQP38888.1]
GT5
  DO83_01340 [AQP38401.1]
  DO83_11490 [AQP40141.1]
GT28
  DO83_07100 [AQP39384.1]
GT35
  DO83_11690 [AQP40178.1]
  DO83_11495 [AQP40142.1]
GT51
  DO83_07495 [AQP39446.1]
  DO83_02870 [AQP38636.1]
GT113
  DO83_04265 [AQP38885.1]
GT119
  DO83_12635 [AQP40340.1]
  DO83_11580 [AQP40158.1]
  DO83_12930 [AQP40394.1]
GT125
  DO83_04260 [AQP38884.1]
  DO83_04215 [AQP38877.1]
GT131
  DO83_03615 [AQP38774.1]
GTnc
  DO83_03600 [AQP38771.1]
CE4
  DO83_02910 [AQP38643.1]
  DO83_06390 [AQP39262.1]
  DO83_07080 [AQP39381.1]
  DO83_02945 [AQP38649.1]
CE9
  DO83_02950 [AQP38650.1]
CBM48+GH13
  DO83_09205 [AQP39749.1]
  DO83_11475 [AQP40138.1]
  DO83_03820 [AQP40888.1]
CBM50
  DO83_06435 [AQP39270.1]
  DO83_07050 [AQP39375.1]
CBM50+CBM50
  DO83_11335 [AQP40967.1]
CBM66+GH32+CBM66
  β-fructosidase (GH32-4; DO83_10515) [AQP39972.1]